Sphingolipid metabolism - Prevotella denticola
KEGG pathway pdn00600
Organism: Prevotella denticola (Prokaryotes > Bacteria > Bacteroidota > Prevotella)
Projected from a reference pathway through KEGG orthologs, so not all of it need apply to this organism.
Class: Metabolism > Lipid metabolism

Reactions:
- Digalactosylceramide => Galactosylceramide. Digalactosylceramide + H2O <=> Galactosylceramide + D-Galactose (R04019, EC 3.2.1.22). Catalysed by alpha-galactosidase: HMPREF9137_0438.
- Lactosylceramide => Glucosylceramide. Lactosylceramide + H2O <=> Glucosylceramide + D-Galactose (R03355, EC 3.2.1.23). Catalysed by beta-galactosidase: HMPREF9137_1735, HMPREF9137_2183, HMPREF9137_0566.
- Gangliotriaosylceramide-II3 sulfate => Lactosylceramide sulfate. Gangliotriaosylceramide-II3 sulfate + H2O <=> Lactosylceramide sulfate + N-Acetyl-D-galactosamine (R12963, EC 3.2.1.52). Catalysed by hexosaminidase: HMPREF9137_0207, HMPREF9137_2292.
- GM4 => Galactosylceramide. Galactosylceramide + N-Acetylneuraminate <=> GM4 + H2O (R04018, EC 3.2.1.18). Catalysed by sialidase-1: HMPREF9137_1920.
- Globoside => alpha-D-Galactosyl-(1->4)-beta-D-galactosyl-(1->4)-beta-D-glucosyl-(1<->1)-ceramide. alpha-D-Galactosyl-(1->4)-beta-D-galactosyl-(1->4)-beta-D-glucosyl-(1<->1)-ceramide + N-Acetyl-D-galactosamine <=> Globoside + H2O (R04184, EC 3.2.1.52). Catalysed by hexosaminidase: HMPREF9137_0207, HMPREF9137_2292.
- alpha-D-Galactosyl-(1->4)-beta-D-galactosyl-(1->4)-beta-D-glucosyl-(1<->1)-ceramide => Lactosylceramide. alpha-D-Galactosyl-(1->4)-beta-D-galactosyl-(1->4)-beta-D-glucosyl-(1<->1)-ceramide + H2O <=> D-Galactose + Lactosylceramide (R03618, EC 3.2.1.22). Catalysed by alpha-galactosidase: HMPREF9137_0438.
- N-Acetyl-D-galactosaminyl-(N-acetylneuraminyl)-D-galactosyl-D-glucosylceramide => GM3. N-Acetyl-D-galactosaminyl-(N-acetylneuraminyl)-D-galactosyl-D-glucosylceramide + H2O <=> GM3 + N-Acetyl-D-galactosamine (R04586, EC 3.2.1.52). Catalysed by hexosaminidase: HMPREF9137_0207, HMPREF9137_2292.
- GM3 => Lactosylceramide. Lactosylceramide + N-Acetylneuraminate <=> GM3 + H2O (R03491, EC 3.2.1.18). Catalysed by sialidase-1: HMPREF9137_1920.
- GA2 => Lactosylceramide. GA2 + H2O <=> Lactosylceramide + N-Acetyl-D-galactosamine (R03492, EC 3.2.1.52). Catalysed by hexosaminidase: HMPREF9137_0207, HMPREF9137_2292.
